Pyridoxal phosphate biosynthesis in Paracrocinitomix mangrovi GM2-3-6-6

Genome GCF_019740355.2 (Bacteroidota); 4 of 8 orthologous groups present.

- dxs, Deoxyxylulose-5-phosphate synthase (COG1154; EC 2.2.1.7): K6119_RS09075 (WP_221838451.1, 648 aa)
  D-glyceraldehyde 3-phosphate + pyruvate + H(+) = 1-deoxy-D-xylulose 5-phosphate + CO2
- pdxA, 4-hydroxy-L-threonine phosphate dehydrogenase PdxA (COG1995; EC 1.1.1.262): K6119_RS14025 (WP_221832697.1, 350 aa)
  4-(phosphooxy)-L-threonine + NAD(+) = 3-amino-2-oxopropyl phosphate + CO2 + NADH
- pdxJ, Pyridoxine 5'-phosphate synthase PdxJ (COG0854; EC 2.6.99.2): K6119_RS15380 (WP_221833093.1, 238 aa)
  3-amino-2-oxopropyl phosphate + 1-deoxy-D-xylulose 5-phosphate = pyridoxine 5'-phosphate + phosphate + 2 H2O + H(+)
- pdxH, Pyridoxine/pyridoxamine 5'-phosphate oxidase (COG0259; EC 1.4.3.5): K6119_RS03520 (WP_221835392.1, 210 aa)
  (1) pyridoxamine 5'-phosphate + O2 + H2O = pyridoxal 5'-phosphate + H2O2 + NH4(+). (2) pyridoxine 5'-phosphate + O2 = pyridoxal 5'-phosphate + H2O2
Not found in this genome: PdxB (COG1052), pdxK (COG2240), SNZ1 (COG0214), SNZ2 (COG0311)
